MapMan bin: Protein modification > targeting peptide maturation > endomembrane system > SPC endoplasmic signal peptidase complex > component SPCs3
Species: Salvia bowleyana
Database: MapMan bin assignment (PLAZA 5.0)
Identifier: 18.11.1.1.4
Parent bin: Protein modification > targeting peptide maturation > endomembrane system > SPC endoplasmic signal peptidase complex

Genes assigned to this bin (2):
- SalBow8G3103
- SalBow3G4495
